# IL10
Organism: Homo sapiens
Modification: phosphorylation
Evidence: text mining, prediction, high-throughput screens or automatic expansion of pathway diagrams; not curated as such by hand; the effect may be indirect
Protein name: Interleukin-10

Proteins and sites reported downstream:
1. STAT1: Tyr701 [REACH; PMID 25762897]
2. STAT3: Tyr705 [REACH, Sparser; PMID 11777539, 19890111, 20681025, 21654841, 22904308, 24513872, 25512602, 26962683, 27183599, 29445144, 29682323, 33708210]; Ser727 [REACH, Sparser; PMID 20681025, 23352233, 25512602, 25762897, 29682323]